Organism: Rhinocladiella mackenziei CBS 650.93. Proteins placed by automatic annotation (unreviewed entries).

Sub-pathway: (S)-tetrahydrodipicolinate from L-aspartate
Step 2 of 4: aspartate-semialdehyde dehydrogenase (EC 1.2.1.11). Genes: Z518_04099 (A0A0D2JAI3)
  L-aspartate 4-semialdehyde + phosphate + NADP(+) = 4-phospho-L-aspartate + NADPH + H(+) [RHEA:24284]

Pathway: L-lysine biosynthesis via DAP pathway (amino-acid biosynthesis) in Rhinocladiella mackenziei CBS 650.93.
